One subsystem of Path2Models BMID000000141315, a genome-scale metabolic model of Trichomonas vaginalis G3: 3 reactions and 2 genes.
The model assigns no subsystems; reactions are grouped by the KEGG pathway of their KEGG reaction, so a group may be only a fragment of its pathway. Arrows are two-way because the pipeline did not curate directions.

- H2O + NADP(+) + 2,5-dioxopentanoate <-> 2 H(+) + 2-oxoglutarate + NADPH in the intracellular. 2,5-dioxopentanoate:NADP+ 5-oxidoreductase (EC 1.2.1.-, 1.2.1.26, 1.2.1.3), encoded by TVAG_346790.
- H2O + UDP-D-glucose(2-) + 2 NAD(+) <-> 3 H(+) + 2 NADH(2-) + UDP-alpha-D-glucuronate(3-) in the intracellular. UDP-glucose:NAD+ 6-oxidoreductase (EC 1.1.1.22), encoded by TVAG_114530.
- 3 H(+) + NADH(2-) + D-glucarate <-> D-glucurono-6,3-lactone + 2 H2O + NAD(+) in the intracellular. D-Glucuronolactone:NAD+ oxidoreductase (EC 1.2.1.3), encoded by TVAG_346790.

Genes: TVAG_114530, TVAG_346790

Subsystem: Ascorbate and aldarate metabolism